A KEGG organism pathway
Organism: Indicator indicator (greater honeyguide) (Eukaryotes > Animals > Birds > other Telluraves)
Projected from a reference pathway through KEGG orthologs, so not all of it need apply to this organism.
Only part of this genome's gene assignments is listed here.

Reaction sequence 1 (genes listed for only part of it):
Step 1: [Protein]-L-serine + UDP-N-acetyl-D-galactosamine => Tn antigen. Reaction R05907.
Step 2: Tn antigen => Thomsen-Friedenreich antigen. UDP-D-galactose + Tn antigen <=> UDP + Thomsen-Friedenreich antigen (R05908, EC 2.4.1.122). Catalysed by glycoprotein-N-acetylgalactosamine 3-beta-galactosyltransferase: C1GALT1 (128970068).
Step 3: Thomsen-Friedenreich antigen => (Gal)1 (GalNAc)1 (GlcNAc)1 (Ser/Thr)1. UDP-N-acetyl-D-glucosamine + Thomsen-Friedenreich antigen <=> UDP + G00025 (R05912, EC 2.4.1.102). Catalysed by beta-1,3-galactosyl-O-glycosyl-glycoprotein beta-1,6-N-acetylglucosaminyltransferase: GCNT1 (128979735); N-acetylglucosaminyltransferase 3, mucin type: GCNT3 (128972169); beta-1,6-N-acetylglucosaminyltransferase 4: GCNT4 (128979722).
Step 4: From the product of step 1: Tn antigen => (GalNAc)1 (GlcNAc)1 (Ser/Thr)1. Reaction R05909.
Step 5: (GalNAc)1 (GlcNAc)1 (Ser/Thr)1 => (GalNAc)1 (GlcNAc)2 (Ser/Thr)1. UDP-N-acetyl-D-glucosamine + G00028 <=> UDP + G00029 (R05915, EC 2.4.1.148). Catalysed by N-acetylglucosaminyltransferase 3, mucin type: GCNT3.
Step 6: From the product of step 1: Tn antigen => (GalNAc)1 (GlcNAc)1 (Ser/Thr)1. UDP-N-acetyl-D-glucosamine + Tn antigen <=> UDP + G00031 (R05910, EC 2.4.1.102). Catalysed by beta-1,3-galactosyl-O-glycosyl-glycoprotein beta-1,6-N-acetylglucosaminyltransferase: GCNT1.

Further reactions:
- Thomsen-Friedenreich antigen => Sialyl T antigen. CMP-N-acetylneuraminate + Thomsen-Friedenreich antigen <=> CMP + Sialyl T antigen (R05913, EC 2.4.3.4). Catalysed by beta-galactoside alpha-2,3-sialyltransferase (sialyltransferase 4B): ST3GAL2 (128973414).
- Sialyl T antigen => (Gal)1 (GalNAc)1 (Neu5Ac)2 (Ser/Thr)1. CMP-N-acetylneuraminate + Sialyl T antigen <=> CMP + G00027 (R05914, EC 2.4.3.7). Catalysed by N-acetylgalactosaminide alpha-2,6-sialyltransferase (sialyltransferase 7D): ST6GALNAC4 (128976221).
- (GalNAc)1 (GlcNAc)1 (Ser/Thr)1 => (Gal)1 (GalNAc)1 (GlcNAc)1 (Ser/Thr)1. UDP-D-galactose + G00031 <=> UDP + G00032 (R07628, EC 2.4.1.-). Catalysed by beta-1,4-galactosyltransferase 5: B4GALT5 (128975127).

Name of this pathway: Mucin type O-glycan biosynthesis - Indicator indicator (greater honeyguide)
KEGG pathway iin00512
Class: Metabolism > Glycan biosynthesis and metabolism

O-glycans are a class of glycans that modify serine or threonine residues of proteins. Biosynthesis of O-glycans starts from the transfer of N-acetylgalactosamine (GalNAc) to serine or threonine. The first GalNAc may be extended with sugars including galactose, N-acetylglucosamine, fucose, or sialic acid, but not mannose, glucose, or xylose. Depending on the sugars added, there are four common O-glycan core structures, cores 1 through 4, and an additional four, cores 5 though 8. Mucins are highly O-glycosylated glycoproteins ubiquitous in mucous secretions on cell surfaces and in body fluids. Mucin O-glycans can be branched, and many sugars or groups of sugars are antigenic. Important modifications of mucin O-glycans include O-acetylation of sialic acid and O-sulfation of galactose and N-acetylglucosamine.
